FMN biosynthesis in Oceanobacillus iheyensis HTE831

Class: Cofactor biosynthesis. Proteins placed by automatic annotation (unreviewed entries).

Sub-pathway: FMN from riboflavin (ATP route)
Step 1 of 1: riboflavin kinase (EC 2.7.1.26); FAD synthase (EC 2.7.7.2). Genes: OB2871 (Q8CX90), ribC (Q8CXG8)
  riboflavin + ATP = FMN + ADP + H(+) [RHEA:14357]
  FMN + ATP + H(+) = FAD + diphosphate [RHEA:17237]
